Organism: Crocodylus porosus. Proteins placed by automatic annotation (unreviewed entries).

Member: NAD(P)H oxidase (H2O2-forming) (EC 1.6.3.1). Genes: DUOX2 (A0A7M4EBN5)
  NADH + O2 + H(+) = H2O2 + NAD(+) [RHEA:11264]
  NADPH + O2 + H(+) = H2O2 + NADP(+) [RHEA:11260]
Member: iodide peroxidase (EC 1.11.1.8). Genes: TPO (A0A7M4EQY1)
  2 [thyroglobulin]-3,5-diiodo-L-tyrosine + H2O2 = [thyroglobulin]-L-thyroxine + [thyroglobulin]-dehydroalanine + 2 H2O [RHEA:48964]
  [thyroglobulin]-3-iodo-L-tyrosine + [thyroglobulin]-3,5-diiodo-L-tyrosine + H2O2 = [thyroglobulin]-3,3',5-triiodo-L-thyronine + [thyroglobulin]-dehydroalanine + 2 H2O [RHEA:48968]
  [thyroglobulin]-L-tyrosine + iodide + H2O2 + H(+) = [thyroglobulin]-3-iodo-L-tyrosine + 2 H2O [RHEA:48956]
  2 iodide + H2O2 + 2 H(+) = diiodine + 2 H2O [RHEA:23336]
  [thyroglobulin]-3-iodo-L-tyrosine + iodide + H2O2 + H(+) = [thyroglobulin]-3,5-diiodo-L-tyrosine + 2 H2O [RHEA:48960]

Pathway: thyroid hormone biosynthesis (hormone biosynthesis) in Crocodylus porosus.
